A KEGG organism pathway
Organism: Gracilinema caldarium (Prokaryotes > Bacteria > Spirochaetota > Gracilinema)
The steps and any description are KEGG's general ones. This genome's genes are matched to them by orthology.

## Reactions
- L-Aspartate => 4-Phospho-L-aspartate. ATP + L-Aspartate <=> ADP + 4-Phospho-L-aspartate (R00480, EC 2.7.2.4). Catalysed by aspartate kinase: Spica_0947, Spica_1546; bifunctional aspartokinase / homoserine dehydrogenase 1: Spica_1546, Spica_1320.
- Pyruvate + L-Aspartate 4-semialdehyde => (2S,4S)-4-Hydroxy-2,3,4,5-tetrahydrodipicolinate. L-Aspartate 4-semialdehyde + Pyruvate <=> (2S,4S)-4-Hydroxy-2,3,4,5-tetrahydrodipicolinate + H2O (R10147, EC 4.3.3.7). Catalysed by 4-hydroxy-tetrahydrodipicolinate synthase: Spica_0949.
- (2S,4S)-4-Hydroxy-2,3,4,5-tetrahydrodipicolinate => 2,3,4,5-Tetrahydrodipicolinate. 2,3,4,5-Tetrahydrodipicolinate + NAD+ + H2O <=> (2S,4S)-4-Hydroxy-2,3,4,5-tetrahydrodipicolinate + NADH + H+ (R04198, EC 1.17.1.8). Catalysed by 4-hydroxy-tetrahydrodipicolinate reductase: Spica_0948.
- (2S,4S)-4-Hydroxy-2,3,4,5-tetrahydrodipicolinate => 2,3,4,5-Tetrahydrodipicolinate. 2,3,4,5-Tetrahydrodipicolinate + NADP+ + H2O <=> (2S,4S)-4-Hydroxy-2,3,4,5-tetrahydrodipicolinate + NADPH + H+ (R04199, EC 1.17.1.8). Catalysed by 4-hydroxy-tetrahydrodipicolinate reductase: Spica_0948.

## Other genes on the map
- Spica_0950: aspartate-semialdehyde dehydrogenase [K00133; EC 1.2.1.11]

This pathway is Monobactam biosynthesis - Gracilinema caldarium.
KEGG pathway scd00261
Class: Metabolism > Biosynthesis of other secondary metabolites

Monobactams are beta-lactam antibiotics containing a monocyclic beta-lactam nucleus, which is structurally different from penicillin and cephalosporin core structures with another fused ring. This diagram shows biosynthesis of nocardicin A, a naturally occurring monobactam, via the pentapeptide formed by condensation of L-4-hydroxyphenylglycine (L-pHPG), L-arginine and L-serine. Other naturally occurring monobactams are also shown but the biosynthetic pathway is not yet fully characterized. Sulfazecin and other 3-aminomonobactamic acid derivatives are derived from serine or threonine, and tabtoxinine-beta-lactam is a phytotoxin. Aztreonam, a synthetic monobactam originally isolated as SQ 26,180 from Chromobacterium violaceum, is the first clinically used monobactam.
